A KEGG organism pathway
Organism: Peptoniphilus genitalis (Prokaryotes > Bacteria > other Bacillota > Peptoniphilus)
Projected from a reference pathway through KEGG orthologs, so not all of it need apply to this organism.
Only part of this genome's gene assignments is listed here.

[Reactions]
GTP => Formamidopyrimidine nucleoside triphosphate. GTP + H2O <=> Formamidopyrimidine nucleoside triphosphate (R00428, EC 3.5.4.16). Catalysed by GTP cyclohydrolase IA: folE (M9426_04670).
Formamidopyrimidine nucleoside triphosphate => 2,5-Diaminopyrimidine nucleoside triphosphate. Formamidopyrimidine nucleoside triphosphate + H2O <=> 2,5-Diaminopyrimidine nucleoside triphosphate + Formate (R05046, EC 3.5.4.16). Catalysed by GTP cyclohydrolase IA: folE.
2,5-Diaminopyrimidine nucleoside triphosphate <=> 2,5-Diamino-6-(5'-triphosphoryl-3',4'-trihydroxy-2'-oxopentyl)-amino-4-oxopyrimidine (R05048, EC 3.5.4.16). Catalysed by GTP cyclohydrolase IA: folE.
2,5-Diamino-6-(5'-triphosphoryl-3',4'-trihydroxy-2'-oxopentyl)-amino-4-oxopyrimidine => 7,8-Dihydroneopterin 3'-triphosphate. 7,8-Dihydroneopterin 3'-triphosphate + H2O <=> 2,5-Diamino-6-(5'-triphosphoryl-3',4'-trihydroxy-2'-oxopentyl)-amino-4-oxopyrimidine (R04639, EC 3.5.4.16). Catalysed by GTP cyclohydrolase IA: folE.
6-(Hydroxymethyl)-7,8-dihydropterin => Dihydropteroate. 6-(Hydroxymethyl)-7,8-dihydropterin + 4-Aminobenzoate <=> Dihydropteroate + H2O (R03066, EC 2.5.1.15). Catalysed by dihydropteroate synthase: folP (M9426_04180).
6-Hydroxymethyl-7,8-dihydropterin diphosphate => Dihydropteroate. 6-Hydroxymethyl-7,8-dihydropterin diphosphate + 4-Aminobenzoate <=> Diphosphate + Dihydropteroate (R03067, EC 2.5.1.15). Catalysed by dihydropteroate synthase: folP.
Chorismate => 4-Amino-4-deoxychorismate. Chorismate + L-Glutamine <=> 4-Amino-4-deoxychorismate + L-Glutamate (R01716, EC 2.6.1.85). Catalysed by para-aminobenzoate synthetase: pabB (M9426_00550).

Name of this pathway: Folate biosynthesis - Peptoniphilus genitalis
KEGG pathway pgk00790
Class: Metabolism > Metabolism of cofactors and vitamins
